Tetrahydrobiopterin biosynthesis in Schistocephalus solidus

Class: Cofactor biosynthesis. Proteins placed by automatic annotation (unreviewed entries).

Other members. Genes: SSLN_LOCUS61 (A0A183S763)
